Protein translocation > nucleus > nucleocytoplasmic transport > nuclear pore complex (NPC) > inner ring > scaffold nucleoporin (NUP155)
Miscanthus sinensis, MapMan bin assignment (PLAZA 5.0)

Identifier: 23.5.1.1.2.3
Parent bin: Protein translocation > nucleus > nucleocytoplasmic transport > nuclear pore complex (NPC) > inner ring

Genes assigned to this bin (2):
- Misin01G430600
- Misin02G436600
